RBX1: predicted functional interactions
Reactome functional interaction network. Organism: Homo sapiens.

RBX1 has a predicted functional interaction (classifier score) with CDC34 (0.93), CDKN1B (0.91), CRBN (0.91), DCUN1D2 (0.89), FBXO3 (0.91), HSPA1A (0.89), HSPA1B (0.89), RNF7 (0.96), UBE2D4 (0.92), UBE2E3 (0.91), UBE2F (0.89), UBE2G1 (0.94), UBE2G2 (0.91), UBE2R2 (0.94).